Flp/Tad pili in Lacimicrobium alkaliphilum YelD216

Genome GCF_001466725.1 (Gammaproteobacteria); 1 of 12 orthologous groups present.

- TadD, Flp/Tad pilus assembly pilotin TadD, contains TPR repeats (COG5010): AT746_RS03930 (WP_156413620.1, 912 aa), AT746_RS04540 (WP_156413626.1, 929 aa), AT746_RS04855 (WP_062477227.1, 221 aa), AT746_RS13290 (WP_082633277.1, 913 aa), AT746_RS13950 (WP_062481308.1, 901 aa)
Not found in this genome: CpaA (COG4960), CpaB (COG3745), CpaC (COG4964), CpaE (COG4963), CpaF (COG4962), Flp (COG3847), RcpB (COG6008), TadB (COG4965), TadC (COG2064), TadE (COG4961), TadF (COG6007)
